Organism: Flagellimonas allohymeniacidonis. Proteins placed by automatic annotation (unreviewed entries).

Sub-pathway: L-proline from L-glutamate 5-semialdehyde
Step 1 of 1: pyrroline-5-carboxylate reductase (EC 1.5.1.2). Genes: proC (EW142_15250, A0A4Q8QCA9)
  L-proline + NAD(+) = (S)-1-pyrroline-5-carboxylate + NADH + 2 H(+) [RHEA:14105]
  L-proline + NADP(+) = (S)-1-pyrroline-5-carboxylate + NADPH + 2 H(+) [RHEA:14109]

Not placed at a step:
Other members. Genes: rocD (EW142_00065, A0A4Q8QCY8)

Pathway: L-proline biosynthesis (amino-acid biosynthesis) in Flagellimonas allohymeniacidonis.
